# Protein translocation > chloroplast > inner envelope Sec2 post-import insertion system > component SecA2

Organism: Cucumis sativus L.
Source: MapMan bin assignment (PLAZA 5.0)

Genes assigned to this bin (1):
- CsaV3_4G006230

Identifier: 23.1.4.1
Parent bin: Protein translocation > chloroplast > inner envelope Sec2 post-import insertion system
